One subsystem of AGORA2 Streptococcus parasanguinis ERR2221190, a genome-scale metabolic model of Streptococcus parasanguinis ERR2221190, version 2.01: 18 reactions and 2 genes.

1. Hydrolysis of L-alanyl-L-aspartate, EC 3.4.11.23
   L-alanyl-L-aspartate + H2O <=> L-alanine + L-aspartate  (cytosol)
   Genes: ERR2221190.contigs.RAST.CDS.1721 or ERR2221190.contigs.RAST.CDS.787

2. Hydrolysis of L-alanyl-L-glutamine, EC 3.4.11.23
   L-alanyl-L-glutamine + H2O <=> L-alanine + L-glutamine  (cytosol)
   Genes: ERR2221190.contigs.RAST.CDS.1721 or ERR2221190.contigs.RAST.CDS.787

3. Hydrolysis of L-alanyl-L-glutamate, EC 3.4.11.23
   L-alanyl-L-glutamate + H2O <=> L-alanine + L-glutamate  (cytosol)
   Genes: ERR2221190.contigs.RAST.CDS.1721 or ERR2221190.contigs.RAST.CDS.787

4. Hydrolysis of L-alanylglycine, EC 3.4.11.23
   L-alanylglycine + H2O <=> L-alanine + Glycine  (cytosol)
   Genes: ERR2221190.contigs.RAST.CDS.1721 or ERR2221190.contigs.RAST.CDS.787

5. Hydrolysis of L-alanyl-L-histidine, EC 3.4.11.23
   L-alanyl-L-histidine + H2O <=> L-alanine + L-histidine  (cytosol)
   Genes: ERR2221190.contigs.RAST.CDS.1721 or ERR2221190.contigs.RAST.CDS.787

6. Hydrolysis of L-alanyl-L-leucine, EC 3.4.11.23
   L-alanyl-L-leucine + H2O <=> L-alanine + L-leucine  (cytosol)
   Genes: ERR2221190.contigs.RAST.CDS.1721 or ERR2221190.contigs.RAST.CDS.787

7. Hydrolysis of L-alanyl-L-threonine, EC 3.4.11.23
   L-alanyl-L-threonine + H2O <=> L-alanine + L-threonine  (cytosol)
   Genes: ERR2221190.contigs.RAST.CDS.1721 or ERR2221190.contigs.RAST.CDS.787

8. Hydrolysis of L-methionyl-L-alanine, EC 3.4.11.23
   H2O + L-methionyl-L-alanine <=> L-alanine + L-methionine  (cytosol)
   Genes: ERR2221190.contigs.RAST.CDS.1721 or ERR2221190.contigs.RAST.CDS.787

9. Hydrolysis of Glycyl-L-methionine, EC 3.4.11.23
   Glycyl-L-methionine + H2O <=> Glycine + L-methionine  (cytosol)
   Genes: ERR2221190.contigs.RAST.CDS.1721 or ERR2221190.contigs.RAST.CDS.787

10. Hydrolysis of Glycyl-L-asparagine, EC 3.4.11.23
   Glycyl-L-asparagine + H2O <=> L-asparagine + Glycine  (cytosol)
   Genes: ERR2221190.contigs.RAST.CDS.1721 or ERR2221190.contigs.RAST.CDS.787

11. Hydrolysis of Glycyl-L-aspartate, EC 3.4.11.23
   Glycyl-L-aspartate + H2O <=> L-aspartate + Glycine  (cytosol)
   Genes: ERR2221190.contigs.RAST.CDS.1721 or ERR2221190.contigs.RAST.CDS.787

12. Hydrolysis of Glycyl-L-glutamine, EC 3.4.11.23
   Glycyl-L-glutamine + H2O <=> L-glutamine + Glycine  (cytosol)
   Genes: ERR2221190.contigs.RAST.CDS.1721 or ERR2221190.contigs.RAST.CDS.787

13. Hydrolysis of Glycyl-L-glutamate, EC 3.4.11.23
   Glycyl-L-glutamate + H2O <=> L-glutamate + Glycine  (cytosol)
   Genes: ERR2221190.contigs.RAST.CDS.1721 or ERR2221190.contigs.RAST.CDS.787

14. Hydrolysis of Glycylleucine, EC 3.4.11.2
   Glycylleucine + H2O <=> Glycine + L-leucine  (cytosol)
   Genes: ERR2221190.contigs.RAST.CDS.1721 or ERR2221190.contigs.RAST.CDS.787

15. Hydrolysis of Glycylphenylalanine, EC 3.4.11.2
   Glycylphenylalanine + H2O <=> Glycine + L-phenylalanine  (cytosol)
   Genes: ERR2221190.contigs.RAST.CDS.1721 or ERR2221190.contigs.RAST.CDS.787

16. Hydrolysis of Prolylglycine, EC 3.4.13.18
   Glycylproline + H2O <=> Glycine + L-proline  (cytosol)
   Genes: ERR2221190.contigs.RAST.CDS.1721 or ERR2221190.contigs.RAST.CDS.787

17. Hydrolysis of Glycyl-L-tyrosine, EC 3.4.11.23
   Glycyl-L-tyrosine + H2O <=> Glycine + L-tyrosine  (cytosol)
   Genes: ERR2221190.contigs.RAST.CDS.1721 or ERR2221190.contigs.RAST.CDS.787

18. Gly-Cys aminopeptidase
   Gly-Cys + H2O => L-cysteine + Glycine  (cytosol)
   Genes: ERR2221190.contigs.RAST.CDS.1721 or ERR2221190.contigs.RAST.CDS.787

Subsystem: Peptide metabolism